A KEGG organism pathway
Organism: Eumetopias jubatus (Steller sea lion) (Eukaryotes > Animals > Mammals > Carnivora)
Genes are placed on KEGG's reference pathway by orthology. The organism may not use every step.

Interactions and regulation (reference wiring, genes placed by orthology):
PAN2 binds PAN3.
PABPC5 group (PABPC5, PABPC4L, PABPC1, PABPC1L, PABPC4, 114207417 [PABPC]) binds TOB1 group (TOB1, BTG1, BTG4, TOB2, BTG3, BTG2, 114221357 [TOB]).
PABPC5 group activates PAN3 by binding.
PABPC5 group activates CNOT7/CNOT8.

Genes:
PFKP (114217731): ATP-dependent 6-phosphofructokinase, platelet type isoform X1 [K00850; EC 2.7.1.11]
PFKM (114224062): ATP-dependent 6-phosphofructokinase, muscle type [K00850; EC 2.7.1.11]
PFKL (114226395): ATP-dependent 6-phosphofructokinase, liver type [K00850; EC 2.7.1.11]
PNPT1 (114209848): polyribonucleotide nucleotidyltransferase 1, mitochondrial [K00962; EC 2.7.7.8]
PNLDC1 (114209225): poly(A)-specific ribonuclease PNLDC1 [K01148; EC 3.1.13.4]
PARN (114219876): poly(A)-specific ribonuclease PARN isoform X1 [K01148; EC 3.1.13.4]
ENO1 (114213179): alpha-enolase [K01689; EC 4.2.1.11]
ENO2 (114222590): gamma-enolase [K01689; EC 4.2.1.11]
ENO3 (114225258): beta-enolase isoform X1 [K01689; EC 4.2.1.11]
TENT4B (114201712): terminal nucleotidyltransferase 4A isoform X1 [K03514; EC 2.7.7.19]
TENT4A (114223656): terminal nucleotidyltransferase 4A isoform X1 [K03514; EC 2.7.7.19]
EXOSC9 (114208230): exosome complex component RRP45 [K03678]
EXOSC2 (114198843): exosome complex component RRP4 [K03679]
EXOSC3 (114213437): exosome complex component RRP40 [K03681]
HSPA9 (114209498): stress-70 protein, mitochondrial [K04043]
HSPD1 (114223267): 60 kDa heat shock protein, mitochondrial [K04077; EC 5.6.1.7]
EXOSC1 (114205232): exosome complex component CSL4 [K07573]
CNOT4 (114211656): CCR4-NOT transcription complex subunit 4 isoform X1 [K10643; EC 2.3.2.27]
EXOSC4 (114201086): exosome complex component RRP41 [K11600]
PAN2 (114214863): PAN2-PAN3 deadenylation complex catalytic subunit PAN2 isoform X1 [K12571; EC 3.1.13.4]
PAN3 (114210361): PAN2-PAN3 deadenylation complex subunit PAN3 isoform X1 [K12572]
CNOT3 (114201796): CCR4-NOT transcription complex subunit 3 isoform X1 [K12580]
CNOT7 (114206092): CCR4-NOT transcription complex subunit 7 isoform X1 [K12581]
CNOT8 (114211888): CCR4-NOT transcription complex subunit 8 [K12581]
DCPS (114222324): m7GpppX diphosphatase [K12584; EC 3.6.1.59]
DIS3 (114211503): exosome complex exonuclease RRP44 [K12585; EC 3.1.13.-]
EXOSC8 (114209907): exosome complex component RRP43 [K12586]
EXOSC6 (114202050): exosome complex component MTR3 [K12587]
EXOSC7 (114226663): exosome complex component RRP42 [K12589]
EXOSC5 (114202551): exosome complex component RRP46 isoform X1 [K12590]
EXOSC10 (114213293): exosome component 10 isoform X1 [K12591; EC 3.1.13.-]
C1D (114218842): nuclear nucleic acid-binding protein C1D [K12592]
MPHOSPH6 (114204068): M-phase phosphoprotein 6 [K12593]
ZCCHC7 (114213460): zinc finger CCHC domain-containing protein 7 [K12597]
MTREX (114221018): exosome RNA helicase MTR4 [K12598; EC 5.6.2.6]
SKIC2 (114222130): helicase SKI2W [K12599; EC 5.6.2.6]
SKIC3 (114198037): tetratricopeptide repeat protein 37 [K12600]
SKIC8 (114201248): WD repeat-containing protein 61 [K12602]
CNOT6 (114201218): CCR4-NOT transcription complex subunit 6 isoform X1 [K12603; EC 3.1.13.4]
CNOT6L (114206646): CCR4-NOT transcription complex subunit 6-like isoform X1 [K12603; EC 3.1.13.4]
CNOT1 (114202597): CCR4-NOT transcription complex subunit 1 isoform X1 [K12604]
CNOT2 (114214947): CCR4-NOT transcription complex subunit 2 isoform X1 [K12605]
CNOT9 (114200173): CCR4-NOT transcription complex subunit 9 isoform X1 [K12606]
CNOT10 (114212298): CCR4-NOT transcription complex subunit 10 isoform X1 [K12607]
DCP1A (114225075): mRNA-decapping enzyme 1A isoform X1 [K12610; EC 3.-.-.-]
DCP1B (114222586): mRNA-decapping enzyme 1B isoform X1 [K12611; EC 3.-.-.-]
DCP2 (114208745): m7GpppN-mRNA hydrolase [K12613; EC 3.6.1.62]
DDX6 (114211282): probable ATP-dependent RNA helicase DDX6 [K12614; EC 5.6.2.7]
EDC3 (114206384): enhancer of mRNA-decapping protein 3 [K12615]
EDC4 (114202360): enhancer of mRNA-decapping protein 4 isoform X1 [K12616]
PATL1 (114215284): protein PAT1 homolog 1 [K12617]
XRN1 (114205613): 5'-3' exoribonuclease 1 isoform X1 [K12618; EC 3.1.13.-]
XRN2 (114224504): 5'-3' exoribonuclease 2 isoform X1 [K12619; EC 3.1.13.-]
LSM1 (114202789): U6 snRNA-associated Sm-like protein LSm1 [K12620]
114202797: U6 snRNA-associated Sm-like protein LSm1 [K12620]
LSM2 (114222180): U6 snRNA-associated Sm-like protein LSm2 [K12621]
LSM3 (114207602): U6 snRNA-associated Sm-like protein LSm3 [K12622]
114221760: U6 snRNA-associated Sm-like protein LSm3 [K12622]
LSM4 (114196418): U6 snRNA-associated Sm-like protein LSm4 isoform X1 [K12623]
LSM5 (114200211): U6 snRNA-associated Sm-like protein LSm5 [K12624]
LSM6 (114203557): U6 snRNA-associated Sm-like protein LSm6 [K12625]
114203558: U6 snRNA-associated Sm-like protein LSm6 [K12625]
LSM7 (114226214): U6 snRNA-associated Sm-like protein LSm7 [K12626]
LSM8 (114210558): LSM8 homolog, U6 small nuclear RNA associated [K12627]
114207417: polyadenylate-binding protein 1-like 2 [K13126]
PABPC5 (114207509): polyadenylate-binding protein 5 [K13126]
PABPC4L (114208297): polyadenylate-binding protein 4-like [K13126]
PABPC1 (114214172): polyadenylate-binding protein 1 [K13126]
PABPC1L (114223209): polyadenylate-binding protein 1-like [K13126]
PABPC4 (114224244): polyadenylate-binding protein 4 isoform X1 [K13126]
DHX36 (114209081): ATP-dependent DNA/RNA helicase DHX36 isoform X1 [K14442; EC 5.6.2.6]
TOB1 (114199472): protein Tob1 [K14443]
BTG1 (114210962): protein BTG1 [K14443]
BTG4 (114211410): protein BTG4 [K14443]
TOB2 (114218409): protein Tob2 [K14443]
BTG3 (114219215): protein BTG3 [K14443]
114221357: protein BTG3-like [K14443]
BTG2 (114221934): protein BTG2 [K14443]
NUDT16 (114205733): U8 snoRNA-decapping enzyme [K16855; EC 3.6.1.62, 3.6.1.64]
DIS3L (114206389): DIS3-like exonuclease 1 isoform X1 [K18681; EC 3.1.13.-]

Name of this pathway: RNA degradation - Eumetopias jubatus (Steller sea lion)
KEGG pathway eju03018
Class: Genetic Information Processing > Folding, sorting and degradation
